L-methionine biosynthesis via de novo pathway in Pseudidiomarina planktonica

Class: Amino-acid biosynthesis. Proteins placed by automatic annotation (unreviewed entries).

Sub-pathway: L-homoserine from L-aspartate
Step 1 of 3: aspartate kinase (EC 2.7.2.4). Genes: SAMN06297229_2408 (A0A1Y6FXX6)
  L-aspartate + ATP = 4-phospho-L-aspartate + ADP [RHEA:23776]
Step 1 of 3: aspartate kinase (EC 2.7.2.4); homoserine dehydrogenase (EC 1.1.1.3). Genes: SAMN06297229_1824 (A0A1Y6FX13)
  L-aspartate + ATP = 4-phospho-L-aspartate + ADP [RHEA:23776]
  L-homoserine + NAD(+) = L-aspartate 4-semialdehyde + NADH + H(+) [RHEA:15757]
  L-homoserine + NADP(+) = L-aspartate 4-semialdehyde + NADPH + H(+) [RHEA:15761]
Step 2 of 3: aspartate-semialdehyde dehydrogenase (EC 1.2.1.11). Genes: asd (SAMN06297229_0822, A0A1Y6EKP5)
  L-aspartate 4-semialdehyde + phosphate + NADP(+) = 4-phospho-L-aspartate + NADPH + H(+) [RHEA:24284]
Step 3 of 3: homoserine dehydrogenase (EC 1.1.1.3). Genes: SAMN06297229_2264 (A0A1Y6FYH9)
  L-homoserine + NAD(+) = L-aspartate 4-semialdehyde + NADH + H(+) [RHEA:15757]
  L-homoserine + NADP(+) = L-aspartate 4-semialdehyde + NADPH + H(+) [RHEA:15761]
